Multi-process regulation > Rop-GTPase regulatory system > RopGEF guanine nucleotide exchange factor activities > exchange factor (SWAP70)
Digitaria exilis, MapMan bin assignment (PLAZA 5.0)

Identifier: 27.4.3.3
Parent bin: Multi-process regulation > Rop-GTPase regulatory system > RopGEF guanine nucleotide exchange factor activities

Genes assigned to this bin (1):
- Dexi9B01G0014410
